Citric Acid Cycle in Modestobacter caceresii KNN 45 2b
Subsystem of EMBL GEMs Modestobacter caceresii KNN 45 2b, a genome-scale metabolic model of Modestobacter caceresii KNN 45 2b. It holds 10 reactions and 12 genes.
The model file names no subsystems; reactions are grouped by the subsystem or pathway that their identifiers have in BiGG, VMH, KEGG or MetaCyc, so a group may be only a fragment of its pathway.

- Fumarate + H2O <-> L-Malate in the cytosol. Fumarase (EC 4.2.1.2), encoded by WP_036332927.1.
- L-Malate + NAD+ <-> H+ + NADH + Oxaloacetate in the cytosol. Malate dehydrogenase (EC 1.1.1.37), encoded by WP_036334183.1.
- Acetyl-CoA + H2O + Oxaloacetate -> Citrate + CoA + H+ in the cytosol. Citrate synthase (EC 2.3.3.3), encoded by WP_036332929.1 or WP_036334701.1 or WP_036336888.1.
- Citrate <-> Isocitrate in the cytosol. Aconitase (EC 4.2.1.3), encoded by WP_036338634.1.
- Isocitrate + NADP+ <-> 2-Oxoglutarate + CO2 + NADPH in the cytosol. Isocitrate dehydrogenase (NADP) (EC 1.1.1.42), encoded by WP_036334184.1.
- 2-Oxoglutarate + H+ -> CO2 + Succinic semialdehyde in the cytosol. 2 oxoglutarate decarboxylase (EC 4.1.1.71), encoded by WP_064972467.1.
- Citrate -> Acetate + Oxaloacetate in the cytosol. Citrate lyase (EC 4.1.3.6), encoded by WP_036335229.1.
- L-Malate + Ubiquinone-8 -> Oxaloacetate + Ubiquinol-8 in the cytosol. Malate dehydrogenase (ubiquinone 8 as acceptor), encoded by WP_081975630.1.
- L-Malate + Menaquinone 8 -> Menaquinol 8 + Oxaloacetate in the cytosol. Malate dehydrogenase (menaquinone 8 as acceptor), encoded by WP_081975630.1.
- ATP + CoA + Succinate <-> ADP + Phosphate + Succinyl-CoA in the cytosol. Succinyl-CoA synthetase (ADP-forming) (EC 6.2.1.5), encoded by WP_036334173.1 and WP_036334175.1.